A KEGG organism pathway
Organism: Bacteroides ovatus (Prokaryotes > Bacteria > Bacteroidota > Bacteroides)
Genes are placed on KEGG's reference pathway by orthology. The organism may not use every step.

Reaction sequence 1 (genes listed for only part of it):
(1) Cob(II)yrinate a,c diamide => Adenosyl cobyrinate a,c diamide. 2 ATP + 2 Cob(II)yrinate a,c diamide + [Reduced NADPH---hemoprotein reductase] <=> 2 Triphosphate + 2 Adenosyl cobyrinate a,c diamide + [Oxidized NADPH---hemoprotein reductase] (R12184, EC 2.5.1.17). Catalysed by cob(I)alamin adenosyltransferase: yvqK (Bovatus_02830); cob(I)alamin adenosyltransferase: btuR (Bovatus_04213).
(2) Adenosyl cobyrinate a,c diamide => Adenosyl cobyrinate hexaamide. Reaction R05225. No gene is listed for this step.
(3) Adenosyl cobyrinate hexaamide => Adenosyl cobinamide. Reaction R07302. No gene is listed for this step.
(4) Adenosyl cobinamide => Adenosyl cobinamide phosphate. Adenosyl cobinamide + ATP <=> Adenosyl cobinamide phosphate + ADP (R05221, EC 2.7.1.156). Catalysed by adenosylcobinamide kinase / adenosylcobinamide-phosphate guanylyltransferase: cobP (Bovatus_02147). Alternatively: Adenosyl cobinamide + GTP <=> Adenosyl cobinamide phosphate + GDP (R06558, EC 2.7.1.156). Catalysed by adenosylcobinamide kinase / adenosylcobinamide-phosphate guanylyltransferase: cobP.
(5) Adenosyl cobinamide phosphate => Adenosine-GDP-cobinamide. Adenosyl cobinamide phosphate + GTP <=> Adenosine-GDP-cobinamide + Diphosphate (R05222, EC 2.7.7.62). Catalysed by adenosylcobinamide kinase / adenosylcobinamide-phosphate guanylyltransferase: cobP.
(6) New starting compound: Dimethylbenzimidazole => N1-(5-Phospho-alpha-D-ribosyl)-5,6-dimethylbenzimidazole. Nicotinate D-ribonucleotide + Dimethylbenzimidazole <=> Nicotinate + N1-(5-Phospho-alpha-D-ribosyl)-5,6-dimethylbenzimidazole + H+ (R04148, EC 2.4.2.21). Catalysed by nicotinate-nucleotide--dimethylbenzimidazole phosphoribosyltransferase: cobT (Bovatus_02149).
(7) N1-(5-Phospho-alpha-D-ribosyl)-5,6-dimethylbenzimidazole => alpha-Ribazole. N1-(5-Phospho-alpha-D-ribosyl)-5,6-dimethylbenzimidazole + H2O <=> alpha-Ribazole + Orthophosphate (R04594, EC 3.1.3.73). Catalysed by alpha-ribazole phosphatase: pspA (Bovatus_02151).
(8) Adenosine-GDP-cobinamide + alpha-Ribazole => Cobamide coenzyme. Cobamide coenzyme + GMP <=> Adenosine-GDP-cobinamide + alpha-Ribazole (R05223, EC 2.7.8.26). Catalysed by adenosylcobinamide-GDP ribazoletransferase: cobS (Bovatus_02150).

Further reactions:
  Hydrogenobyrinate a,c diamide => Cob(II)yrinate a,c diamide. Hydrogenobyrinate a,c diamide + Cobalt ion + ATP + H2O <=> Cob(II)yrinate a,c diamide + Orthophosphate + ADP + H+ (R05227, EC 6.6.1.2). Catalysed by cobaltochelatase CobN: cobN (Bovatus_01257).
  L-Glutamate => L-Glutamyl-tRNA(Glu). tRNA(Glu) + L-Glutamate + ATP <=> L-Glutamyl-tRNA(Glu) + Diphosphate + AMP (R05578, EC 6.1.1.17, 6.1.1.24). Catalysed by glutamyl-tRNA synthetase: gltX (Bovatus_02815).
  Uroporphyrinogen III => Coproporphyrinogen III. Uroporphyrinogen III <=> Coproporphyrinogen III + 4 CO2 (R03197, EC 4.1.1.37). Catalysed by uroporphyrinogen decarboxylase: hemE (Bovatus_00202).
  Coproporphyrinogen III => Protoporphyrinogen IX. Coproporphyrinogen III + 2 S-Adenosyl-L-methionine <=> Protoporphyrinogen IX + 2 CO2 + 2 L-Methionine + 2 5'-Deoxyadenosine (R06895, EC 1.3.98.3). Catalysed by oxygen-independent coproporphyrinogen III oxidase: hemN_1 (Bovatus_01424).
  Cob(I)yrinate a,c diamide => Adenosyl cobyrinate a,c diamide. Cob(I)yrinate a,c diamide + ATP <=> Adenosyl cobyrinate a,c diamide + Triphosphate (R05220, EC 2.5.1.17). Catalysed by cob(I)alamin adenosyltransferase: yvqK; cob(I)alamin adenosyltransferase: btuR.
  Uroporphyrinogen I => Coproporphyrinogen I. Uroporphyrinogen I <=> Coproporphyrinogen I + 4 CO2 (R04972, EC 4.1.1.37). Catalysed by uroporphyrinogen decarboxylase: hemE.
  Fe2+ => Fe3+. Oxygen + 4 Fe2+ + 4 H+ <=> 4 Fe3+ + 2 H2O (R00078, EC 1.16.3.1). Catalysed by bacterioferritin: Bovatus_03948.
  Bilirubin beta-diglucuronide => D-Urobilinogen. Bilirubin beta-diglucuronide + 2 H2O + 3 Reduced acceptor <=> D-Urobilinogen + 2 D-Glucuronate + 3 Acceptor (R04979, EC 3.2.1.31). Catalysed by beta-glucuronidase: uidA_3 (Bovatus_02936), uidA_4 (Bovatus_03168).
  Cob(I)alamin => Cobamide coenzyme. ATP + Cob(I)alamin <=> Triphosphate + Cobamide coenzyme (R01492, EC 2.5.1.17). Catalysed by cob(I)alamin adenosyltransferase: yvqK; cob(I)alamin adenosyltransferase: btuR.
  Cobinamide => Adenosyl cobinamide. ATP + Cobinamide <=> Triphosphate + Adenosyl cobinamide (R07268, EC 2.5.1.17). Catalysed by cob(I)alamin adenosyltransferase: yvqK; cob(I)alamin adenosyltransferase: btuR.

The pathway described above: Porphyrin metabolism - Bacteroides ovatus
KEGG pathway boa00860
Class: Metabolism > Metabolism of cofactors and vitamins
